Pathway: Metabolism of xenobiotics by cytochrome P450 - Phyllostomus discolor (pale spear-nosed bat)
KEGG pathway pdic00980
Organism: Phyllostomus discolor (pale spear-nosed bat) (Eukaryotes > Animals > Mammals > Chiroptera)
The steps and any description are KEGG's general ones. This genome's genes are matched to them by orthology.
Class: Metabolism > Xenobiotics biodegradation and metabolism

Reactions
* Naphthalene => (1S,2R)-Naphthalene 1,2-oxide + (1R,2S)-Naphthalene 1,2-oxide. Naphthalene + NADPH + Oxygen + H+ <=> (1R,2S)-Naphthalene 1,2-oxide + NADP+ + H2O (R07000, EC 1.14.14.1, 1.14.14.-). Catalysed by cytochrome P450 family 1 subfamily A1: 114492343; cytochrome P450 family 1 subfamily A2: 114492026; cytochrome P450 family 2 subfamily E1: 114497239; cytochrome P450 family 2 subfamily F: 114511357; cytochrome P450 family 2 subfamily S1: 114511168.
* (1R,2S)-Naphthalene 1,2-oxide => (1R)-Hydroxy-(2R)-glutathionyl-1,2-dihydronaphthalene. (1R,2S)-Naphthalene 1,2-oxide + Glutathione <=> (1R)-Hydroxy-(2R)-glutathionyl-1,2-dihydronaphthalene (R07002, EC 2.5.1.18). Catalysed by glutathione S-transferase: 114488950, GSTM3 (114489162), GSTM4 (114489165), 114494580, 114494581, 114494628, GSTO1 (114496727), GSTO2 (114497484), MGST2 (114504295), 114509465, 114509683, 114509790, 114510064, MGST3 (114511854), MGST1 (114513352); prostaglandin-H2 D-isomerase / glutathione transferase: HPGDS (114492842); glutathione S-transferase kappa 1: GSTK1 (114507824); glutathione S-transferase P: 114499161, 114499463.
* (1R,2S)-Naphthalene 1,2-oxide => 1,2-Dihydronaphthalene-1,2-diol. (1R,2S)-Naphthalene 1,2-oxide + H2O <=> 1,2-Dihydronaphthalene-1,2-diol (R07013, EC 3.3.2.9). Catalysed by microsomal epoxide hydrolase: EPHX1 (114512342).
* 1,2-Dihydronaphthalene-1,2-diol => Naphthalene-1,2-diol. 1,2-Dihydronaphthalene-1,2-diol + NADP+ <=> Naphthalene-1,2-diol + NADPH + H+ (R07015, EC 1.3.1.20). Catalysed by dihydrodiol dehydrogenase / D-xylose 1-dehydrogenase (NADP): DHDH (114511061).
* (1S,2R)-Naphthalene 1,2-oxide => (1R)-Glutathionyl-(2R)-hydroxy-1,2-dihydronaphthalene. (1S,2R)-Naphthalene 1,2-oxide + Glutathione <=> (1R)-Glutathionyl-(2R)-hydroxy-1,2-dihydronaphthalene (R07003, EC 2.5.1.18). Catalysed by glutathione S-transferase: 114488950, GSTM3, GSTM4, 114494580, 114494581, 114494628, GSTO1, GSTO2, MGST2, 114509465, 114509683, 114509790, 114510064, MGST3, MGST1; prostaglandin-H2 D-isomerase / glutathione transferase: HPGDS; glutathione S-transferase kappa 1: GSTK1; glutathione S-transferase P: 114499161, 114499463.
* (1S,2R)-Naphthalene 1,2-oxide => (1S)-Hydroxy-(2S)-glutathionyl-1,2-dihydronaphthalene. (1S,2R)-Naphthalene 1,2-oxide + Glutathione <=> (1S)-Hydroxy-(2S)-glutathionyl-1,2-dihydronaphthalene (R07004, EC 2.5.1.18). Catalysed by glutathione S-transferase: 114488950, GSTM3, GSTM4, 114494580, 114494581, 114494628, GSTO1, GSTO2, MGST2, 114509465, 114509683, 114509790, 114510064, MGST3, MGST1; prostaglandin-H2 D-isomerase / glutathione transferase: HPGDS; glutathione S-transferase kappa 1: GSTK1; glutathione S-transferase P: 114499161, 114499463.
* (1S,2R)-Naphthalene 1,2-oxide => 1,2-Dihydronaphthalene-1,2-diol. (1S,2R)-Naphthalene 1,2-oxide + H2O <=> 1,2-Dihydronaphthalene-1,2-diol (R07014, EC 3.3.2.9). Catalysed by microsomal epoxide hydrolase: EPHX1.
* Naphthalene => (1S,2R)-Naphthalene 1,2-oxide + (1R,2S)-Naphthalene 1,2-oxide. Naphthalene + NADPH + Oxygen + H+ <=> (1S,2R)-Naphthalene 1,2-oxide + NADP+ + H2O (R07001, EC 1.14.14.1, 1.14.14.-). Catalysed by cytochrome P450 family 1 subfamily A1: 114492343; cytochrome P450 family 1 subfamily A2: 114492026; cytochrome P450 family 2 subfamily E1: 114497239; cytochrome P450 family 2 subfamily F: 114511357; cytochrome P450 family 2 subfamily S1: 114511168.
* 1-Nitronaphthalene => 1-Nitronaphthalene-5,6-oxide + 1-Nitronaphthalene-7,8-oxide. 1-Nitronaphthalene + NADPH + Oxygen + H+ <=> 1-Nitronaphthalene-7,8-oxide + NADP+ + H2O (R07021, EC 1.14.14.1, 1.14.14.-). Catalysed by cytochrome P450 family 1 subfamily A1: 114492343; cytochrome P450 family 1 subfamily A2: 114492026; cytochrome P450 family 2 subfamily E1: 114497239.
* 1-Nitronaphthalene-7,8-oxide => 1-Nitro-7-hydroxy-8-glutathionyl-7,8-dihydronaphthalene. 1-Nitronaphthalene-7,8-oxide + Glutathione <=> 1-Nitro-7-hydroxy-8-glutathionyl-7,8-dihydronaphthalene (R07023, EC 2.5.1.18). Catalysed by glutathione S-transferase: 114488950, GSTM3, GSTM4, 114494580, 114494581, 114494628, GSTO1, GSTO2, MGST2, 114509465, 114509683, 114509790, 114510064, MGST3, MGST1; prostaglandin-H2 D-isomerase / glutathione transferase: HPGDS; glutathione S-transferase kappa 1: GSTK1; glutathione S-transferase P: 114499161, 114499463.
* 1-Nitronaphthalene-7,8-oxide => 1-Nitro-7-glutathionyl-8-hydroxy-7,8-dihydronaphthalene. 1-Nitronaphthalene-7,8-oxide + Glutathione <=> 1-Nitro-7-glutathionyl-8-hydroxy-7,8-dihydronaphthalene (R07024, EC 2.5.1.18). Catalysed by glutathione S-transferase: 114488950, GSTM3, GSTM4, 114494580, 114494581, 114494628, GSTO1, GSTO2, MGST2, 114509465, 114509683, 114509790, 114510064, MGST3, MGST1; prostaglandin-H2 D-isomerase / glutathione transferase: HPGDS; glutathione S-transferase kappa 1: GSTK1; glutathione S-transferase P: 114499161, 114499463.
* 1-Nitronaphthalene-5,6-oxide => 1-Nitro-5-hydroxy-6-glutathionyl-5,6-dihydronaphthalene. 1-Nitronaphthalene-5,6-oxide + Glutathione <=> 1-Nitro-5-hydroxy-6-glutathionyl-5,6-dihydronaphthalene (R07025, EC 2.5.1.18). Catalysed by glutathione S-transferase: 114488950, GSTM3, GSTM4, 114494580, 114494581, 114494628, GSTO1, GSTO2, MGST2, 114509465, 114509683, 114509790, 114510064, MGST3, MGST1; prostaglandin-H2 D-isomerase / glutathione transferase: HPGDS; glutathione S-transferase kappa 1: GSTK1; glutathione S-transferase P: 114499161, 114499463.
* 1-Nitronaphthalene-5,6-oxide => 1-Nitro-5-glutathionyl-6-hydroxy-5,6-dihydronaphthalene. 1-Nitronaphthalene-5,6-oxide + Glutathione <=> 1-Nitro-5-glutathionyl-6-hydroxy-5,6-dihydronaphthalene (R07026, EC 2.5.1.18). Catalysed by glutathione S-transferase: 114488950, GSTM3, GSTM4, 114494580, 114494581, 114494628, GSTO1, GSTO2, MGST2, 114509465, 114509683, 114509790, 114510064, MGST3, MGST1; prostaglandin-H2 D-isomerase / glutathione transferase: HPGDS; glutathione S-transferase kappa 1: GSTK1; glutathione S-transferase P: 114499161, 114499463.
* 1-Nitronaphthalene-5,6-oxide => 1-Nitro-5,6-dihydroxy-dihydronaphthalene. 1-Nitronaphthalene-5,6-oxide + H2O <=> 1-Nitro-5,6-dihydroxy-dihydronaphthalene (R07027, EC 3.3.2.9). Catalysed by microsomal epoxide hydrolase: EPHX1.
* 1-Nitronaphthalene => 1-Nitronaphthalene-5,6-oxide + 1-Nitronaphthalene-7,8-oxide. 1-Nitronaphthalene + NADPH + Oxygen + H+ <=> 1-Nitronaphthalene-5,6-oxide + NADP+ + H2O (R07022, EC 1.14.14.1, 1.14.14.-). Catalysed by cytochrome P450 family 1 subfamily A1: 114492343; cytochrome P450 family 1 subfamily A2: 114492026; cytochrome P450 family 2 subfamily E1: 114497239.
* Bromobenzene => Bromobenzene-3,4-oxide. Bromobenzene + NADPH + Oxygen + H+ <=> Bromobenzene-3,4-oxide + NADP+ + H2O (R07066, EC 1.14.14.-). Catalysed by cytochrome P450 family 2 subfamily E1: 114497239.
* Bromobenzene-3,4-oxide => 3,4-Dihydro-3-hydroxy-4-S-glutathionyl bromobenzene. Bromobenzene-3,4-oxide + Glutathione <=> 3,4-Dihydro-3-hydroxy-4-S-glutathionyl bromobenzene (R07069, EC 2.5.1.18). Catalysed by glutathione S-transferase: 114488950, GSTM3, GSTM4, 114494580, 114494581, 114494628, GSTO1, GSTO2, MGST2, 114509465, 114509683, 114509790, 114510064, MGST3, MGST1; prostaglandin-H2 D-isomerase / glutathione transferase: HPGDS; glutathione S-transferase kappa 1: GSTK1; glutathione S-transferase P: 114499161, 114499463.
* Bromobenzene-3,4-oxide => Bromobenzene-3,4-dihydrodiol. Bromobenzene-3,4-oxide + H2O <=> Bromobenzene-3,4-dihydrodiol (R07071, EC 3.3.2.9). Catalysed by microsomal epoxide hydrolase: EPHX1.
* 4-Bromophenol => 4-Bromophenol-2,3-epoxide. 4-Bromophenol + NADPH + Oxygen + H+ <=> 4-Bromophenol-2,3-epoxide + NADP+ + H2O (R07075, EC 1.14.14.-). Catalysed by cytochrome P450 family 2 subfamily E1: 114497239.
* Bromobenzene => Bromobenzene-2,3-oxide. Bromobenzene + NADPH + Oxygen + H+ <=> Bromobenzene-2,3-oxide + NADP+ + H2O (R07068, EC 1.14.14.-). Catalysed by cytochrome P450 family 2 subfamily E1: 114497239.
* Bromobenzene-2,3-oxide => 2,3-Dihydro-2-S-glutathionyl-3-hydroxy bromobenzene. Bromobenzene-2,3-oxide + Glutathione <=> 2,3-Dihydro-2-S-glutathionyl-3-hydroxy bromobenzene (R07070, EC 2.5.1.18). Catalysed by glutathione S-transferase: 114488950, GSTM3, GSTM4, 114494580, 114494581, 114494628, GSTO1, GSTO2, MGST2, 114509465, 114509683, 114509790, 114510064, MGST3, MGST1; prostaglandin-H2 D-isomerase / glutathione transferase: HPGDS; glutathione S-transferase kappa 1: GSTK1; glutathione S-transferase P: 114499161, 114499463.
* Bromobenzene-2,3-oxide => Bromobenzene-2,3-dihydrodiol. Bromobenzene-2,3-oxide + H2O <=> Bromobenzene-2,3-dihydrodiol (R07072, EC 3.3.2.9). Catalysed by microsomal epoxide hydrolase: EPHX1.
* Benzo[a]pyrene => Benzo[a]pyrene-4,5-oxide + Benzo[a]pyrene-9,10-oxide + Benzo[a]pyrene-7,8-oxide. Benzo[a]pyrene + NADPH + Oxygen + H+ <=> Benzo[a]pyrene-9,10-oxide + NADP+ + H2O (R07079, EC 1.14.14.1). Catalysed by cytochrome P450 family 1 subfamily A1: 114492343; cytochrome P450 family 1 subfamily B1: 114500131.
* Benzo[a]pyrene-7,8-oxide => Benzo[a]pyrene-7,8-dihydrodiol. Benzo[a]pyrene-7,8-oxide + H2O <=> Benzo[a]pyrene-7,8-dihydrodiol (R07082, EC 3.3.2.9). Catalysed by microsomal epoxide hydrolase: EPHX1.
* Benzo[a]pyrene-7,8-dihydrodiol => 7,8-Dihydro-7-hydroxy-8-S-glutathionyl-benzo[a]pyrene. Benzo[a]pyrene-7,8-dihydrodiol + Glutathione <=> 7,8-Dihydro-7-hydroxy-8-S-glutathionyl-benzo[a]pyrene + H2O (R07084, EC 2.5.1.18). Catalysed by glutathione S-transferase: 114488950, GSTM3, GSTM4, 114494580, 114494581, 114494628, GSTO1, GSTO2, MGST2, 114509465, 114509683, 114509790, 114510064, MGST3, MGST1; prostaglandin-H2 D-isomerase / glutathione transferase: HPGDS; glutathione S-transferase kappa 1: GSTK1; glutathione S-transferase P: 114499161, 114499463.
* Benzo[a]pyrene-7,8-dihydrodiol => Benzo[a]pyrene-7,8-dihydrodiol-9,10-oxide. Benzo[a]pyrene-7,8-dihydrodiol + NADPH + Oxygen + H+ <=> Benzo[a]pyrene-7,8-dihydrodiol-9,10-oxide + NADP+ + H2O (R07085, EC 1.14.14.1). Catalysed by cytochrome P450 family 1 subfamily A1: 114492343; cytochrome P450 family 1 subfamily B1: 114500131.
* 9-Hydroxybenzo[a]pyrene => 9-Hydroxybenzo[a]pyrene-4,5-oxide. 9-Hydroxybenzo[a]pyrene + NADPH + Oxygen + H+ <=> 9-Hydroxybenzo[a]pyrene-4,5-oxide + NADP+ + H2O (R07087, EC 1.14.14.1). Catalysed by cytochrome P450 family 1 subfamily A1: 114492343; cytochrome P450 family 1 subfamily B1: 114500131.
* Benzo[a]pyrene-4,5-oxide => 4,5-Dihydro-4-hydroxy-5-S-glutathionyl-benzo[a]pyrene. Benzo[a]pyrene-4,5-oxide + Glutathione <=> 4,5-Dihydro-4-hydroxy-5-S-glutathionyl-benzo[a]pyrene (R07083, EC 2.5.1.18). Catalysed by glutathione S-transferase: 114488950, GSTM3, GSTM4, 114494580, 114494581, 114494628, GSTO1, GSTO2, MGST2, 114509465, 114509683, 114509790, 114510064, MGST3, MGST1; prostaglandin-H2 D-isomerase / glutathione transferase: HPGDS; glutathione S-transferase kappa 1: GSTK1; glutathione S-transferase P: 114499161, 114499463.
* Benzo[a]pyrene => Benzo[a]pyrene-4,5-oxide + Benzo[a]pyrene-9,10-oxide + Benzo[a]pyrene-7,8-oxide. Benzo[a]pyrene + NADPH + Oxygen + H+ <=> Benzo[a]pyrene-7,8-oxide + NADP+ + H2O (R07080, EC 1.14.14.1). Catalysed by cytochrome P450 family 1 subfamily A1: 114492343; cytochrome P450 family 1 subfamily B1: 114500131.
* Benzo[a]pyrene => Benzo[a]pyrene-4,5-oxide + Benzo[a]pyrene-9,10-oxide + Benzo[a]pyrene-7,8-oxide. Benzo[a]pyrene + NADPH + Oxygen + H+ <=> Benzo[a]pyrene-4,5-oxide + NADP+ + H2O (R07081, EC 1.14.14.1). Catalysed by cytochrome P450 family 1 subfamily A1: 114492343; cytochrome P450 family 1 subfamily B1: 114500131.
* 1,1-Dichloroethylene => 2,2-Dichloroacetaldehyde. 1,1-Dichloroethylene + NADPH + Oxygen + H+ <=> 2,2-Dichloroacetaldehyde + NADP+ + H2O (R07088, EC 1.14.14.-). Catalysed by cytochrome P450 family 2 subfamily E1: 114497239.
* 2,2-Dichloroacetaldehyde => S-(2,2-Dichloro-1-hydroxy)ethyl glutathione. 2,2-Dichloroacetaldehyde + Glutathione <=> S-(2,2-Dichloro-1-hydroxy)ethyl glutathione (R07091, EC 2.5.1.18). Catalysed by glutathione S-transferase: 114488950, GSTM3, GSTM4, 114494580, 114494581, 114494628, GSTO1, GSTO2, MGST2, 114509465, 114509683, 114509790, 114510064, MGST3, MGST1; prostaglandin-H2 D-isomerase / glutathione transferase: HPGDS; glutathione S-transferase kappa 1: GSTK1; glutathione S-transferase P: 114499161, 114499463.
* 1,1-Dichloroethylene => 1,1-Dichloroethylene epoxide. 1,1-Dichloroethylene + NADPH + Oxygen + H+ <=> 1,1-Dichloroethylene epoxide + NADP+ + H2O (R07089, EC 1.14.14.-). Catalysed by cytochrome P450 family 2 subfamily E1: 114497239.
* 1,1-Dichloroethylene epoxide => 2-(S-Glutathionyl)acetyl chloride. 1,1-Dichloroethylene epoxide + Glutathione <=> 2-(S-Glutathionyl)acetyl chloride + Hydrochloric acid (R07092, EC 2.5.1.18). Catalysed by glutathione S-transferase: 114488950, GSTM3, GSTM4, 114494580, 114494581, 114494628, GSTO1, GSTO2, MGST2, 114509465, 114509683, 114509790, 114510064, MGST3, MGST1; prostaglandin-H2 D-isomerase / glutathione transferase: HPGDS; glutathione S-transferase kappa 1: GSTK1; glutathione S-transferase P: 114499161, 114499463.
* 2-(S-Glutathionyl)acetyl chloride => 2-(S-Glutathionyl)acetyl glutathione. 2-(S-Glutathionyl)acetyl chloride + Glutathione <=> 2-(S-Glutathionyl)acetyl glutathione + Hydrochloric acid (R07094, EC 2.5.1.18). Catalysed by glutathione S-transferase: 114488950, GSTM3, GSTM4, 114494580, 114494581, 114494628, GSTO1, GSTO2, MGST2, 114509465, 114509683, 114509790, 114510064, MGST3, MGST1; prostaglandin-H2 D-isomerase / glutathione transferase: HPGDS; glutathione S-transferase kappa 1: GSTK1; glutathione S-transferase P: 114499161, 114499463.
* 1,1-Dichloroethylene => Chloroacetyl chloride. 1,1-Dichloroethylene + NADPH + Oxygen + H+ <=> Chloroacetyl chloride + NADP+ + H2O (R07090, EC 1.14.14.-). Catalysed by cytochrome P450 family 2 subfamily E1: 114497239.
* Chloroacetyl chloride => S-(2-Chloroacetyl)glutathione. Chloroacetyl chloride + Glutathione <=> S-(2-Chloroacetyl)glutathione + Hydrochloric acid (R07093, EC 2.5.1.18). Catalysed by glutathione S-transferase: 114488950, GSTM3, GSTM4, 114494580, 114494581, 114494628, GSTO1, GSTO2, MGST2, 114509465, 114509683, 114509790, 114510064, MGST3, MGST1; prostaglandin-H2 D-isomerase / glutathione transferase: HPGDS; glutathione S-transferase kappa 1: GSTK1; glutathione S-transferase P: 114499161, 114499463.
* Trichloroethene => TCE epoxide. Trichloroethene + NADPH + Oxygen + H+ <=> TCE epoxide + NADP+ + H2O (R07098, EC 1.14.14.1, 1.14.14.-). Catalysed by cytochrome P450 family 1 subfamily A1: 114492343; cytochrome P450 family 1 subfamily A2: 114492026; cytochrome P450 family 2 subfamily E1: 114497239.
* Trichloroethene <=> Chloral. Trichloroethene + NADPH + Oxygen + H+ <=> Chloral + NADP+ + H2O (R07099, EC 1.14.14.1, 1.14.14.-). Catalysed by cytochrome P450 family 1 subfamily A1: 114492343; cytochrome P450 family 1 subfamily A2: 114492026; cytochrome P450 family 2 subfamily E1: 114497239.
* Chloral hydrate => Trichloroacetate. Chloral hydrate + NAD+ <=> Trichloroacetate + NADH + H+ (R07104, EC 1.2.1.5). Catalysed by aldehyde dehydrogenase (NAD(P)+): ALDH3B1 (114499733), 114499950, ALDH3A1 (114515386).
* Chloral hydrate => Trichloroethanol. Chloral hydrate + NADH + H+ <=> Trichloroethanol + NAD+ + H2O (R07105, EC 1.1.1.1). Catalysed by S-(hydroxymethyl)glutathione dehydrogenase / alcohol dehydrogenase: ADH5 (114492351); alcohol dehydrogenase 1/7: 114491977, ADH7 (114492246), 114493055; alcohol dehydrogenase 6: ADH6 (114492306); alcohol dehydrogenase 4: ADH4 (114492253).
* Trichloroethanol <=> Trichloroethanol glucuronide. Trichloroethanol + UDP-glucuronate <=> Trichloroethanol glucuronide + UDP (R07106, EC 2.4.1.17). Catalysed by glucuronosyltransferase: 114491764, UGT2A3 (114491865), 114492295, 114492296, 114492463, 114494130, 114494131, 114494134, 114494135, 114494355, 118499650.
* Trichloroethanol => Trichloroacetate. Trichloroethanol + 2 NADPH + 2 Oxygen + 2 H+ <=> Trichloroacetate + 2 NADP+ + 3 H2O (R07107, EC 1.14.14.-). Catalysed by cytochrome P450 family 2 subfamily E1: 114497239.
* Trichloroethene => S-(1,2-Dichlorovinyl)glutathione. Trichloroethene + Glutathione <=> S-(1,2-Dichlorovinyl)glutathione + Hydrochloric acid (R07100, EC 2.5.1.18). Catalysed by glutathione S-transferase: 114488950, GSTM3, GSTM4, 114494580, 114494581, 114494628, GSTO1, GSTO2, MGST2, 114509465, 114509683, 114509790, 114510064, MGST3, MGST1; prostaglandin-H2 D-isomerase / glutathione transferase: HPGDS; glutathione S-transferase kappa 1: GSTK1; glutathione S-transferase P: 114499161, 114499463.
* 1,2-Dibromoethane => 2-Bromoacetaldehyde. 1,2-Dibromoethane + NADPH + Oxygen + H+ <=> 2-Bromoacetaldehyde + NADP+ + H2O + Hydrobromic acid (R07112, EC 1.14.14.-). Catalysed by cytochrome P450 family 2 subfamily E1: 114497239.
* 2-Bromoacetaldehyde => S-(Formylmethyl)glutathione. 2-Bromoacetaldehyde + Glutathione <=> S-(Formylmethyl)glutathione + Hydrobromic acid (R07116, EC 2.5.1.18). Catalysed by glutathione S-transferase: 114488950, GSTM3, GSTM4, 114494580, 114494581, 114494628, GSTO1, GSTO2, MGST2, 114509465, 114509683, 114509790, 114510064, MGST3, MGST1; prostaglandin-H2 D-isomerase / glutathione transferase: HPGDS; glutathione S-transferase kappa 1: GSTK1; glutathione S-transferase P: 114499161, 114499463.
* 1,2-Dibromoethane => Glutathione episulfonium ion. 1,2-Dibromoethane + Glutathione + H+ <=> Glutathione episulfonium ion + 2 Hydrobromic acid (R07113, EC 2.5.1.18). Catalysed by glutathione S-transferase: 114488950, GSTM3, GSTM4, 114494580, 114494581, 114494628, GSTO1, GSTO2, MGST2, 114509465, 114509683, 114509790, 114510064, MGST3, MGST1; prostaglandin-H2 D-isomerase / glutathione transferase: HPGDS; glutathione S-transferase kappa 1: GSTK1; glutathione S-transferase P: 114499161, 114499463.
* Aflatoxin B1 => Aflatoxin M1. Aflatoxin B1 + Oxygen + NADPH + H+ <=> Aflatoxin M1 + H2O + NADP+ (R09405, EC 1.14.14.1). Catalysed by cytochrome P450 family 1 subfamily A2: 114492026.
* Aflatoxin B1 => Aflatoxin B1-endo-8,9-epoxide. Aflatoxin B1 + Oxygen + NADPH + H+ <=> Aflatoxin B1-endo-8,9-epoxide + H2O + NADP+ (R09407, EC 1.14.14.1). Catalysed by cytochrome P450 family 1 subfamily A2: 114492026.
* Aflatoxin B1 => Aflatoxin B1-exo-8,9-epoxide. Aflatoxin B1 + Oxygen + NADPH + H+ <=> Aflatoxin B1-exo-8,9-epoxide + H2O + NADP+ (R09408, EC 1.14.14.1). Catalysed by cytochrome P450 family 1 subfamily A2: 114492026.
* Aflatoxin B1-exo-8,9-epoxide => Aflatoxin B1exo-8,9-epoxide-GSH. Aflatoxin B1-exo-8,9-epoxide + Glutathione <=> Aflatoxin B1exo-8,9-epoxide-GSH (R09409, EC 2.5.1.18). Catalysed by glutathione S-transferase: 114488950, GSTM3, GSTM4, 114494580, 114494581, 114494628, GSTO1, GSTO2, MGST2, 114509465, 114509683, 114509790, 114510064, MGST3, MGST1; prostaglandin-H2 D-isomerase / glutathione transferase: HPGDS; glutathione S-transferase kappa 1: GSTK1; glutathione S-transferase P: 114499161, 114499463.
* Aflatoxin B1-exo-8,9-epoxide => Aflatoxin B1 diol. Aflatoxin B1-exo-8,9-epoxide + H2O <=> Aflatoxin B1 diol (R09410, EC 3.3.2.9). Catalysed by microsomal epoxide hydrolase: EPHX1.
* Aflatoxin B1 dialdehyde <=> 1,2,3,4-Tetrahydro-alpha,7-dihydroxy-beta-(hydroxymethyl)-9-methoxy-3,4-dioxocyclopenta[c][1]benzopyran-6-propanal (R09412). Catalysed by aflatoxin B1 aldehyde reductase: AKR7A2 (114496706).
* 1,2,3,4-Tetrahydro-alpha,7-dihydroxy-beta-(hydroxymethyl)-9-methoxy-3,4-dioxocyclopenta[c][1]benzopyran-6-propanal <=> 6-[2,3-Dihydroxy-1-(hydroxymethyl)propyl]-1,2-dihydro-7-hydroxy-9-methoxy-cyclopenta[c][1]benzopyran-3,4-dione (R09414). Catalysed by aflatoxin B1 aldehyde reductase: AKR7A2.
* Aflatoxin B1 dialdehyde <=> alpha-(1,2-Dihydroxyethyl)-1,2,3,4-tetrahydro-7-hydroxy-9-methoxy-3,4-dioxocyclopenta[c][1]benzopyran-6-acetaldehyde (R09413). Catalysed by aflatoxin B1 aldehyde reductase: AKR7A2.
* alpha-(1,2-Dihydroxyethyl)-1,2,3,4-tetrahydro-7-hydroxy-9-methoxy-3,4-dioxocyclopenta[c][1]benzopyran-6-acetaldehyde <=> 6-[2,3-Dihydroxy-1-(hydroxymethyl)propyl]-1,2-dihydro-7-hydroxy-9-methoxy-cyclopenta[c][1]benzopyran-3,4-dione (R09415). Catalysed by aflatoxin B1 aldehyde reductase: AKR7A2.
* 7,12-Dimethylbenz[a]anthracene => 1a,11b-Dihydro-4,9-dimethylbenz[a]anthra[3,4-b]oxirene. 7,12-Dimethylbenz[a]anthracene + Oxygen + NADPH + H+ <=> 1a,11b-Dihydro-4,9-dimethylbenz[a]anthra[3,4-b]oxirene + H2O + NADP+ (R09416, EC 1.14.14.1). Catalysed by cytochrome P450 family 1 subfamily B1: 114500131.
* 1a,11b-Dihydro-4,9-dimethylbenz[a]anthra[3,4-b]oxirene => trans-3,4-Dihydro-3,4-dihydroxy-7,12-dimethylbenz[a]anthracene. 1a,11b-Dihydro-4,9-dimethylbenz[a]anthra[3,4-b]oxirene + H2O <=> trans-3,4-Dihydro-3,4-dihydroxy-7,12-dimethylbenz[a]anthracene (R09417, EC 3.3.2.9). Catalysed by microsomal epoxide hydrolase: EPHX1.
* trans-3,4-Dihydro-3,4-dihydroxy-7,12-dimethylbenz[a]anthracene => (1aalpha,2beta,3alpha,11calpha)-1a,2,3,11c-Tetrahydro-6,11-dimethylbenzo[6,7]phenanthro[3,4-b]oxirene-2,3-diol. trans-3,4-Dihydro-3,4-dihydroxy-7,12-dimethylbenz[a]anthracene + Oxygen + NADPH + H+ <=> (1aalpha,2beta,3alpha,11calpha)-1a,2,3,11c-Tetrahydro-6,11-dimethylbenzo[6,7]phenanthro[3,4-b]oxirene-2,3-diol + H2O + NADP+ (R09418, EC 1.14.14.1). Catalysed by cytochrome P450 family 1 subfamily A1: 114492343; cytochrome P450 family 1 subfamily B1: 114500131.
* 4-(N-Nitrosomethylamino)-1-(3-pyridyl)-1-butanone => 4-(Methylnitrosamino)-1-(3-pyridyl)-1-butanol. 4-(N-Nitrosomethylamino)-1-(3-pyridyl)-1-butanone + NADPH + H+ <=> 4-(Methylnitrosamino)-1-(3-pyridyl)-1-butanol + NADP+ (R09420, EC 1.1.1.146, 1.1.1.184). Catalysed by carbonyl reductase 1: 114490628; carbonyl reductase 2: 114503966; carbonyl reductase 3: 114490700; corticosteroid 11-beta-dehydrogenase isozyme 1: HSD11B1L (114503624), HSD11B1 (114511869).
* Links 4-(Methylnitrosamino)-1-(3-pyridyl)-1-butanol and 4-(Methylnitrosamino)-1-(3-pyridyl)-1-butanol glucuronide. 4-(Methylnitrosamino)-1-(3-pyridyl)-1-butanol + UDP-glucuronate <=> 4-(Methylnitrosamino)-1-(3-pyridyl)-1-butanol glucuronide + UDP (R09426, EC 2.4.1.17). Catalysed by glucuronosyltransferase: 114491764, UGT2A3, 114492295, 114492296, 114492463, 114494130, 114494131, 114494134, 114494135, 114494355, 118499650.
* Links 4-(Methylnitrosamino)-1-(3-pyridyl)-1-butanol and NNAL-N-glucuronide. 4-(Methylnitrosamino)-1-(3-pyridyl)-1-butanol + UDP-glucuronate <=> NNAL-N-glucuronide + UDP (R09427, EC 2.4.1.17). Catalysed by glucuronosyltransferase: 114491764, UGT2A3, 114492295, 114492296, 114492463, 114494130, 114494131, 114494134, 114494135, 114494355, 118499650.
* 4-(N-Nitrosomethylamino)-1-(3-pyridyl)-1-butanone => 4-[(Hydroxymethyl)nitrosoamino]-1-(3-pyridinyl)-1-butanone. 4-(N-Nitrosomethylamino)-1-(3-pyridyl)-1-butanone + Oxygen + NADPH + H+ <=> 4-[(Hydroxymethyl)nitrosoamino]-1-(3-pyridinyl)-1-butanone + H2O + NADP+ (R09421, EC 1.14.14.-). Catalysed by cytochrome P450 family 2 subfamily E1: 114497239.
* 4-(N-Nitrosomethylamino)-1-(3-pyridyl)-1-butanone => 4-Hydroxy-4-(methylnitrosoamino)-1-(3-pyridinyl)-1-butanone. 4-(N-Nitrosomethylamino)-1-(3-pyridyl)-1-butanone + Oxygen + NADPH + H+ <=> 4-Hydroxy-4-(methylnitrosoamino)-1-(3-pyridinyl)-1-butanone + H2O + NADP+ (R09423, EC 1.14.14.1). Catalysed by cytochrome P450 family 1 subfamily A1: 114492343.
* 7-Hydroxymethyl-12-methylbenz[a]anthracene => 7-Hydroxymethyl-12-methylbenz[a]anthracene sulfate. 7-Hydroxymethyl-12-methylbenz[a]anthracene + 3'-Phosphoadenylyl sulfate <=> 7-Hydroxymethyl-12-methylbenz[a]anthracene sulfate + Adenosine 3',5'-bisphosphate (R09444, EC 2.8.2.14). Catalysed by bile-salt sulfotransferase: SULT2A1 (114511474).
* 7,12-Dimethylbenz[a]anthracene => 7,12-Dimethylbenz[a]anthracene 5,6-oxide. 7,12-Dimethylbenz[a]anthracene + Oxygen + NADPH + H+ <=> 7,12-Dimethylbenz[a]anthracene 5,6-oxide + H2O + NADP+ (R09442, EC 1.14.14.1). Catalysed by cytochrome P450 family 1 subfamily A1: 114492343; cytochrome P450 family 1 subfamily B1: 114500131.
* 7,12-Dimethylbenz[a]anthracene 5,6-oxide => trans-5,6-Dihydro-5,6-dihydroxy-7,12-dimethylbenz[a]anthracene. 7,12-Dimethylbenz[a]anthracene 5,6-oxide + H2O <=> trans-5,6-Dihydro-5,6-dihydroxy-7,12-dimethylbenz[a]anthracene (R09443, EC 3.3.2.9). Catalysed by microsomal epoxide hydrolase: EPHX1.
